Dimethylallyl diphosphate biosynthesis in Nonomuraea jabiensis

Class: Isoprenoid biosynthesis. Proteins placed by automatic annotation (unreviewed entries).

Sub-pathway: dimethylallyl diphosphate from (2E)-4-hydroxy-3-methylbutenyl diphosphate
Step 1 of 1: 4-hydroxy-3-methylbut-2-enyl diphosphate reductase (EC 1.17.7.4). Genes: ispH (HD596_001484, A0A7W9G039), ispH (HD596_002374, A0A7W9L9M7)
  dimethylallyl diphosphate + 2 oxidized [2Fe-2S]-[ferredoxin] + H2O = (2E)-4-hydroxy-3-methylbut-2-enyl diphosphate + 2 reduced [2Fe-2S]-[ferredoxin] + 2 H(+) [RHEA:24825]
  isopentenyl diphosphate + 2 oxidized [2Fe-2S]-[ferredoxin] + H2O = (2E)-4-hydroxy-3-methylbut-2-enyl diphosphate + 2 reduced [2Fe-2S]-[ferredoxin] + 2 H(+) [RHEA:24488]

Sub-pathway: dimethylallyl diphosphate from isopentenyl diphosphate
Step 1 of 1: isopentenyl-diphosphate Delta-isomerase (EC 5.3.3.2). Genes: idi (HD596_002698, A0A7W9G2I5)
  isopentenyl diphosphate = dimethylallyl diphosphate [RHEA:23284]
